Organism: Medicago truncatula
Source: MapMan bin assignment (PLAZA 5.0)

Genes assigned to this bin (3):
- Medtr0449s0040
- Medtr4g134090
- Medtr5g098310

MapMan bin: Secondary metabolism > terpenoids > mevalonate pathway > acetyl-CoA C-acyltransferase
Identifier: 9.1.1.1
Parent bin: Secondary metabolism > terpenoids > mevalonate pathway
